Organism: Rattus norvegicus (translated from human by orthology)

Regulation collected from pathway and interaction resources:
Nedd4 inhibits [this gene product] [SIGNOR; PMID 22768111]
Trim28 (Transcription intermediary factor 1-beta) regulates transcription of [this gene product] [PAZAR; PMID 17542650]
Binding partners, no direction known: Map4k4 [SPIKE; PMID 20936779]

Target: Kif26b
Identifier: D4ADC4